CDP-diacylglycerol biosynthesis in Motilimonas pumila

Class: Phospholipid metabolism. Proteins placed by automatic annotation (unreviewed entries).

Sub-pathway: CDP-diacylglycerol from sn-glycerol 3-phosphate
Step 1 of 3: glycerol-3-phosphate 1-O-acyltransferase (EC 2.3.1.15). Genes: plsB (D1Z90_03595, A0A418YIX3)
  sn-glycerol 3-phosphate + an acyl-CoA = a 1-acyl-sn-glycero-3-phosphate + CoA [RHEA:15325]
Step 2 of 3: 1-acylglycerol-3-phosphate O-acyltransferase (EC 2.3.1.51). Genes: D1Z90_17305 (A0A418YAV5)
  a 1-acyl-sn-glycero-3-phosphate + an acyl-CoA = a 1,2-diacyl-sn-glycero-3-phosphate + CoA [RHEA:19709]
Step 3 of 3: phosphatidate cytidylyltransferase (EC 2.7.7.41). Genes: D1Z90_06795 (A0A418YGW7)
  a 1,2-diacyl-sn-glycero-3-phosphate + CTP + H(+) = a CDP-1,2-diacyl-sn-glycerol + diphosphate [RHEA:16229]
